Phosphate and sulfur in Actinomadura chibensis NBRC 106107
Subsystem of EMBL GEMs Actinomadura chibensis NBRC 106107, a genome-scale metabolic model of Actinomadura chibensis NBRC 106107. It holds 7 reactions and 1 gene.
The model file names no subsystems; reactions are grouped by the subsystem or pathway that their identifiers have in BiGG, VMH, KEGG or MetaCyc, so a group may be only a fragment of its pathway.

reaction | equation | compartment | EC | gene rule | PMID
FDMO1: FMN dependent monooxygenase  ethanesulfonate | O2 + Ethanesulfonate + Flavin mononucleotide reduced → Acetaldehyde + FMN + H+ + H2O + Sulfite | cytosol | - | WP_067887479.1 | -
FDMO_1: FmnRD dependent monooxygenase  methanesulfonate | Methanesulfonate + O2 + Flavin mononucleotide reduced → Formaldehyde + FMN + H+ + H2O + Sulfite | cytosol | - | WP_067887479.1 | -
FDMO2_1: FMN dependent monooxygenase  butanesulfonate | O2 + Butanesulfonate + Flavin mononucleotide reduced → Butanal + FMN + H+ + H2O + Sulfite | cytosol | - | WP_067887479.1 | -
FDMO3_1: FMN dependent monooxygenase  hexanesulfonate | O2 + Flavin mononucleotide reduced + Hexanesulfonate → FMN + H+ + H2O + Sulfite + Hexanal | cytosol | - | WP_067887479.1 | -
FDMO4_1: FMN dependent monooxygenase  taurine | O2 + Taurine + Flavin mononucleotide reduced → FMN + H+ + H2O + Sulfite + Aminoacetaldehyde | cytosol | - | WP_067887479.1 | -
FDMO5_1: FMN dependent monooxygenase  sulfoacetate | O2 + Flavin mononucleotide reduced + Sulfoacetate → FMN + Glyoxylate + H+ + H2O + Sulfite | cytosol | - | WP_067887479.1 | -
FDMO6_1: FMN dependent monooxygenase  isethionate | O2 + Flavin mononucleotide reduced + Isethionate → FMN + Glycolaldehyde + H+ + H2O + Sulfite | cytosol | - | WP_067887479.1 | -